Organism: Streptomyces abyssalis. Proteins placed by automatic annotation (unreviewed entries).

Sub-pathway: dimethylallyl diphosphate from (2E)-4-hydroxy-3-methylbutenyl diphosphate
Step 1 of 1: 4-hydroxy-3-methylbut-2-enyl diphosphate reductase (EC 1.17.7.4). Genes: ispH (AN215_23320, A0A1E7JII9)
  dimethylallyl diphosphate + 2 oxidized [2Fe-2S]-[ferredoxin] + H2O = (2E)-4-hydroxy-3-methylbut-2-enyl diphosphate + 2 reduced [2Fe-2S]-[ferredoxin] + 2 H(+) [RHEA:24825]
  isopentenyl diphosphate + 2 oxidized [2Fe-2S]-[ferredoxin] + H2O = (2E)-4-hydroxy-3-methylbut-2-enyl diphosphate + 2 reduced [2Fe-2S]-[ferredoxin] + 2 H(+) [RHEA:24488]

Sub-pathway: dimethylallyl diphosphate from isopentenyl diphosphate
Step 1 of 1: isopentenyl-diphosphate Delta-isomerase (EC 5.3.3.2). Genes: idi (AN215_05075, A0A1E7JSN2)
  isopentenyl diphosphate = dimethylallyl diphosphate [RHEA:23284]

Pathway: dimethylallyl diphosphate biosynthesis (isoprenoid biosynthesis) in Streptomyces abyssalis.
